FMN biosynthesis in Helicobacter winghamensis

Class: Cofactor biosynthesis. Proteins placed by automatic annotation (unreviewed entries).

Sub-pathway: FMN from riboflavin (ATP route)
Step 1 of 1: riboflavin kinase (EC 2.7.1.26); FAD synthase (EC 2.7.7.2). Genes: BCM31_01545 (A0A2N3PKE8)
  riboflavin + ATP = FMN + ADP + H(+) [RHEA:14357]
  FMN + ATP + H(+) = FAD + diphosphate [RHEA:17237]
